Organism: Oryza alta
Source: MapMan bin assignment (PLAZA 5.0)

Genes assigned to this bin (2):
- GWHGAZTO009635
- GWHGAZTO061933

MapMan bin: Lipid metabolism > phytosterol biosynthesis > phytosterol C4-demethylation complex > methylsterol monooxygenase component SMO1
Identifier: 5.5.2.1
Parent bin: Lipid metabolism > phytosterol biosynthesis > phytosterol C4-demethylation complex
